Organism: Mobilitalea sibirica. Proteins placed by automatic annotation (unreviewed entries).

Member: glucuronate isomerase (EC 5.3.1.12). Genes: uxaC (I5677_11380, A0A8J7HAJ9), uxaC (I5677_06390, A0A8J7KWJ1)
  D-glucuronate = D-fructuronate [RHEA:13049]
  aldehydo-D-galacturonate = keto-D-tagaturonate [RHEA:27702]
Member: mannonate dehydratase (EC 4.2.1.8). Genes: uxuA (I5677_09615, A0A8J7H2U1)
  D-mannonate = 2-dehydro-3-deoxy-D-gluconate + H2O [RHEA:20097]

Pathway: pentose and glucuronate interconversion (carbohydrate metabolism) in Mobilitalea sibirica.
